Organism: Gallaecimonas xiamenensis 3-C-1. Proteins placed by automatic annotation (unreviewed entries).

Sub-pathway: dTMP from thymine
Step 1 of 2: thymidine phosphorylase (EC 2.4.2.4); pyrimidine-nucleoside phosphorylase (EC 2.4.2.2). Genes: deoA (B3C1_11262, K2JC64)
  thymidine + phosphate = 2-deoxy-alpha-D-ribose 1-phosphate + thymine [RHEA:16037]

Pathway: dTMP biosynthesis via salvage pathway (pyrimidine metabolism) in Gallaecimonas xiamenensis 3-C-1.
